Pathway: Lysosome - Paraburkholderia sabiae
KEGG pathway psaa04142
Organism: Paraburkholderia sabiae (Prokaryotes > Bacteria > Betaproteobacteria > Paraburkholderia)
Derived from the reference map by orthology, which does not show that the pathway is active here.
Class: Cellular Processes > Transport and catabolism

[Genes]
- QEN71_08200: formylglycine-generating enzyme family protein [K13444; EC 1.8.3.7]
- QEN71_05590: TMEM175 family protein [K24915]
- QEN71_39070: TMEM175 family protein [K24915]
